Pentose phosphate pathway in Bombilactobacillus mellis

Class: Carbohydrate degradation. Proteins placed by automatic annotation (unreviewed entries).

Sub-pathway: D-ribose 5-phosphate from D-ribulose 5-phosphate (non-oxidative stage)
Step 1 of 1: ribose-5-phosphate isomerase (EC 5.3.1.6). Genes: rpiA (JG29_03820, A0A0F4KXJ8)
  aldehydo-D-ribose 5-phosphate = D-ribulose 5-phosphate [RHEA:14657]

Sub-pathway: D-ribulose 5-phosphate from D-glucose 6-phosphate (oxidative stage)
Step 1 of 3: glucose-6-phosphate dehydrogenase (NADP(+)) (EC 1.1.1.49); glucose-6-phosphate dehydrogenase [NAD(P)(+)] (EC 1.1.1.363). Genes: zwf (JG29_04590, A0A0F4KSY9)
  D-glucose 6-phosphate + NADP(+) = 6-phospho-D-glucono-1,5-lactone + NADPH + H(+) [RHEA:15841]
Step 3 of 3: phosphogluconate dehydrogenase (NADP(+)-dependent, decarboxylating) (EC 1.1.1.44). Genes: gnd (JG29_05930, V5T735), JG29_00400 (A0A0F4KYB8)
  6-phospho-D-gluconate + NADP(+) = D-ribulose 5-phosphate + CO2 + NADPH [RHEA:10116]
